Target: ENSRNOP00000041941
Organism: Rattus norvegicus (translated from human by orthology)
Evidence: text mining, prediction, high-throughput screens or automatic expansion of pathway diagrams; not curated as such by hand
Identifier: ENSRNOP00000041941

Text-mined or predicted regulation:
1. Phosphorylation at Ser1376 by Egf [BEL-Large-Corpus; PMID 17081983]